Target: Exoc1
Organism: Rattus norvegicus (translated from human by orthology)
Identifier: A0A0G2K2V5

Regulation collected from pathway and interaction resources:
- A0A0G2JSI8 regulates transcription of Exoc1 [HTRIdb; PMID 20610535]
- Binding partners, no direction known: A0A0G2K6P2 [HINT, HuRI; PMID 33961781]; Exoc2 [DIP, HINT, HuRI, IntAct, Lit-BM-17; PMID 19885391, 33961781, 32296183, 27173435]; Exoc4 [DIP, HINT, IntAct, Lit-BM-17, SPIKE; PMID 19885391, 33961781, 17043677, 31413325, 19889837, 27173435, 17145710]; Nuf2 [HINT, IntAct, SPIKE; PMID 33961781, 17043677, 31413325, 17145710]; Nup54 [HINT, HuRI, IntAct; PMID 33961781, 31413325, 32296183]